Lipoprotein biosynthesis (N-acyl transfer) in Candidatus Reidiella endopervernicosa

Class: Protein modification. Proteins placed by automatic annotation (unreviewed entries).

Member: apolipoprotein N-acyltransferase (EC 2.3.1.269). Genes: lnt (HUE57_07335, A0A6N0HUR7)
  N-terminal S-1,2-diacyl-sn-glyceryl-L-cysteinyl-[lipoprotein] + a glycerophospholipid = N-acyl-S-1,2-diacyl-sn-glyceryl-L-cysteinyl-[lipoprotein] + a 2-acyl-sn-glycero-3-phospholipid + H(+) [RHEA:48228]
